L-cysteine biosynthesis in Nitrosomonas cryotolerans ATCC 49181

Class: Amino-acid biosynthesis. Proteins placed by automatic annotation (unreviewed entries).

Sub-pathway: L-cysteine from L-serine
Step 2 of 2: cysteine synthase (EC 2.5.1.47). Genes: SAMN02743940_0846 (A0A1N6GSM8), SAMN02743940_0877 (A0A1N6GV80)
  O-acetyl-L-serine + hydrogen sulfide = L-cysteine + acetate [RHEA:14829]
